One subsystem of EMBL GEMs Planktothrix agardhii NIVA CYA 126 8, a genome-scale metabolic model of Planktothrix agardhii NIVA CYA 126 8: 42 reactions and 21 genes.
The model file names no subsystems; reactions are grouped by the subsystem or pathway that their identifiers have in BiGG, VMH, KEGG or MetaCyc, so a group may be only a fragment of its pathway.

- 3'-AMP [extracellular space] + H+ [extracellular space] <-> H+ [cytosol] + 3'-AMP [cytosol]. 3  AMP transport inout via proton symport, no gene assigned.
- 3'-cmp [extracellular space] + H+ [extracellular space] <-> H+ [cytosol] + 3'-cmp [cytosol]. 3  CMP transport in via proton symport, no gene assigned.
- 3'-GMP [extracellular space] + H+ [extracellular space] <-> H+ [cytosol] + 3'-GMP [cytosol]. Guanosine 3  phsophate transport inout via proton symport, no gene assigned.
- 3'-UMP [extracellular space] + H+ [extracellular space] <-> H+ [cytosol] + 3'-UMP [cytosol]. 3  UMP transport in via proton symport, no gene assigned.
- 4-Hydroxy-L-threonine [extracellular space] <-> 4-Hydroxy-L-threonine [periplasm]. 4-hydroxy-L-threonine transport, no gene assigned.
- Adenosine [extracellular space] + H+ [extracellular space] -> Adenosine [cytosol] + H+ [cytosol]. Adenosine transport in via proton symport, encoded by WP_042151579.1.
- L-Asparagine [extracellular space] + H+ [extracellular space] <-> L-Asparagine [cytosol] + H+ [cytosol]. L asparagine reversible transport via proton symport, no gene assigned.
- L-Aspartate [extracellular space] + H+ [extracellular space] <-> L-Aspartate [cytosol] + H+ [cytosol]. L aspartate reversible transport via proton symport, encoded by WP_042151916.1.
- ATP [cytosol] + Calcium [cytosol] + H2O [cytosol] -> ADP [cytosol] + H+ [cytosol] + Phosphate [cytosol] + Calcium [extracellular space]. Calcium efflux  via ABC system (EC 3.6.3, 3.6.3.8), encoded by WP_042154932.1.
- Cadmium [cytosol] + H+ [extracellular space] + Potassium [extracellular space] -> H+ [cytosol] + Potassium [cytosol] + Cadmium [extracellular space]. Cadminum transport out via antiport, encoded by NMG88_RS14075 [WP_042154587_1].
- Cytidine [extracellular space] + H+ [extracellular space] -> Cytidine [cytosol] + H+ [cytosol]. Cytidine transport in via proton symport, encoded by WP_042151579.1.
- Dodecanoate (n-C12:0) [periplasm] + H+ [periplasm] -> Dodecanoate (n-C12:0) [cytosol] + H+ [cytosol]. Dodecanoate transport via proton symport, no gene assigned.
- ATP [cytosol] + H2O [cytosol] + Fe2+ [extracellular space] -> ADP [cytosol] + Fe2+ [cytosol] + H+ [cytosol] + Phosphate [cytosol]. Iron (II) transport via ABC system, encoded by obgE [WP_042151132_1].
- Phosphoenolpyruvate [cytosol] + D-Fructose [extracellular space] -> D-Fructose 1-phosphate [cytosol] + Pyruvate [cytosol]. D-fructose transport via PEP:Pyr PTS, no gene assigned.
- ATP [cytosol] + H2O [cytosol] + L-Glutamate [extracellular space] -> ADP [cytosol] + L-Glutamate [cytosol] + H+ [cytosol] + Phosphate [cytosol]. L-glutamate transport via ABC system (EC 3.6.3.21), encoded by WP_016044753.1 and WP_081846384.1.
- L-Glutamate [extracellular space] + H+ [extracellular space] <-> L-Glutamate [cytosol] + H+ [cytosol]. L glutamate transport via proton symport  reversible, encoded by WP_042151916.1.
- L-Glutamate [extracellular space] + Sodium [extracellular space] -> L-Glutamate [cytosol] + Sodium [cytosol]. Na+/glutamate symport, encoded by WP_042151916.1.
- Glycine betaine [extracellular space] + H+ [extracellular space] <-> Glycine betaine [cytosol] + H+ [cytosol]. Glycine betaine transport via proton symport, reversible, no gene assigned.
- H+ [periplasm] + Hexadecanoate (n-C16:0) [periplasm] -> H+ [cytosol] + Hexadecanoate (n-C16:0) [cytosol]. Hexadecanoate transport via proton symport, encoded by NMG88_RS01360 [WP_026787173_1].
- Potassium [extracellular space] -> Potassium [cytosol]. Potassium transport via uniport (facilitated diffusion), encoded by WP_042152063.1.
- Phosphoenolpyruvate [cytosol] + Lactose [extracellular space] -> Pyruvate [cytosol] + Lactose-6-phosphate [cytosol]. Lactose transport via PEP:Pyr PTS, no gene assigned.
- ATP [cytosol] + H2O [cytosol] + Maltoheptaose [extracellular space] -> ADP [cytosol] + H+ [cytosol] + Maltoheptaose [cytosol] + Phosphate [cytosol]. MALTHPabc, no gene assigned.
- ATP [cytosol] + H2O [cytosol] + L-Methionine [extracellular space] -> ADP [cytosol] + H+ [cytosol] + L-Methionine [cytosol] + Phosphate [cytosol]. L-methionine transport via ABC system, no gene assigned.
- Magnesium [extracellular space] -> Magnesium [cytosol]. Magnesium transport in/out via permease (no H+), encoded by WP_042153519.1.
- H+ [periplasm] + Ammonium [periplasm] -> H+ [cytosol] + Ammonium [cytosol]. Ammonia ireversible transport (periplasm), encoded by amt [WP_042151837_1] or WP_081846315.1.
- ATP [cytosol] + H2O [cytosol] + Nickel [extracellular space] -> ADP [cytosol] + H+ [cytosol] + Nickel [cytosol] + Phosphate [cytosol]. Nickel transport via ABC system (EC 3.6.3.24), no gene assigned.
- H+ [periplasm] + Undecaprenyl diphosphate galactose-rhamnose-mannose-abequose-acetyl [cytosol] -> H+ [cytosol] + Undecaprenyl diphosphate galactose-rhamnose-mannose-abequose-acetyl [periplasm]. O-antigen unit (O5) translocase, no gene assigned.
- Undecaprenyl diphosphate galactose-rhamnose-mannose-abequose-acetyl [periplasm] -> Undecaprenyl diphosphate galactose-rhamnose-mannose-abequose-acetyl [extracellular space]. O-antigen unit (O5) translocase, no gene assigned.
- H+ [periplasm] + Octadecanoate (n-C18:0) [periplasm] -> H+ [cytosol] + Octadecanoate (n-C18:0) [cytosol]. Octadecanoate transport via proton symport, no gene assigned.
- H+ [periplasm] + Octadecenoate (n-C18:1) [periplasm] -> H+ [cytosol] + Octadecenoate (n-C18:1) [cytosol]. Octadecenoate transport via proton symport, no gene assigned.
- Phthiocerol dimycocerosate A (Mtb) [cytosol] -> Phthiocerol dimycocerosate A (Mtb) [extracellular space]. Pdima translocase, no gene assigned.
- ATP [cytosol] + H2O [cytosol] + Phosphate [extracellular space] -> ADP [cytosol] + H+ [cytosol] + 2 Phosphate [cytosol]. Phosphate transport via ABC system (EC 3.6.3.27), encoded by pstB [WP_042151430_1].
- H+ [extracellular space] + O-Phospho-L-serine [extracellular space] <-> H+ [cytosol] + O-Phospho-L-serine [cytosol]. O Phospho L serine transport in via proton symport, no gene assigned.
- ATP [cytosol] + H2O [cytosol] + Putrescine [extracellular space] -> ADP [cytosol] + H+ [cytosol] + Phosphate [cytosol] + Putrescine [cytosol]. Putrescine transport via ABC system (EC 3.6.3.31), encoded by NMG88_RS04315 [WP_042152135_1] and NMG88_RS04320 [WP_042152139_1] and WP_042152384.1 and NMG88_RS09685 [WP_081846411_1].
- H+ [extracellular space] + Sulfate [extracellular space] -> H+ [cytosol] + Sulfate [cytosol]. Sulfate transport in via proton symport, encoded by WP_042157408.1.
- ATP [cytosol] + H2O [cytosol] + Spermidine [extracellular space] -> ADP [cytosol] + H+ [cytosol] + Phosphate [cytosol] + Spermidine [cytosol]. Spermidine transport via ABC system (EC 3.6.3.31), encoded by NMG88_RS04315 [WP_042152135_1] and NMG88_RS04320 [WP_042152139_1] and WP_042152384.1 and NMG88_RS09685 [WP_081846411_1].
- Sulfur [extracellular space] <-> Sulfur [cytosol]. Sulfur diffusion, spontaneous (no gene).
- H+ [extracellular space] + Thymidine [extracellular space] -> H+ [cytosol] + Thymidine [cytosol]. Thymidine transport in via proton symport, encoded by WP_042151579.1.
- H+ [periplasm] + Tetradecanoate (n-C14:0) [periplasm] -> H+ [cytosol] + Tetradecanoate (n-C14:0) [cytosol]. Tetradecanoate transport via proton symport, no gene assigned.
- Zinc [cytosol] + H+ [extracellular space] + Potassium [extracellular space] -> H+ [cytosol] + Potassium [cytosol] + Zinc [extracellular space]. Zinc transport out via antiport, encoded by NMG88_RS14075 [WP_042154587_1].
- ATP [cytosol] + H2O [cytosol] + Co2+ [extracellular space] -> ADP [cytosol] + Co2+ [cytosol] + H+ [cytosol] + Phosphate [cytosol]. Cobalt transport via ABC system, encoded by WP_026797513.1 and WP_042155077.1 and NMG88_RS20295 [WP_042156357_1].
- Co2+ [cytosol] <-> Co2+ [extracellular space]. Cobalt (Co+2) transport via diffusion (extracellular to cytoplasm), encoded by WP_042153519.1.

Genes: WP_042151579.1, WP_042151916.1, WP_042154932.1, NMG88_RS14075, WP_026797513.1, WP_042155077.1, NMG88_RS20295, WP_042153519.1, obgE, WP_016044753.1, WP_081846384.1, NMG88_RS01360, WP_042152063.1, amt, WP_081846315.1, pstB, NMG88_RS04315, NMG88_RS04320, WP_042152384.1, NMG88_RS09685, WP_042157408.1

Subsystem: Transport